Threonine biosynthesis in Teredinibacter turnerae T7901

Genome GCF_000023025.1 (Gammaproteobacteria); 2 of 3 orthologous groups present.

- SrkA, Homoserine kinase (COG2334; EC 2.7.1.39): TERTU_RS02140 (WP_015819263.1, 325 aa)
  L-homoserine + ATP = O-phospho-L-homoserine + ADP + H(+)
- ThrC, Threonine synthase (COG0498; EC 4.2.3.1): TERTU_RS05180 (WP_015817374.1, 471 aa)
  O-phospho-L-homoserine + H2O = L-threonine + phosphate
Not found in this genome: ThrB (COG0083)
